Glyoxylate and dicarboxylate metabolism - Geospiza fortis (medium ground-finch)
KEGG pathway gfr00630
Organism: Geospiza fortis (medium ground-finch) (Eukaryotes > Animals > Birds > Passeriformes)
Projected from a reference pathway through KEGG orthologs, so not all of it need apply to this organism.
Class: Metabolism > Carbohydrate metabolism

Photorespiration (module M00532, partly present)
Step 1: D-Ribulose 1,5-bisphosphate => 2-Phosphoglycolate + 3-Phospho-D-glycerate. Reaction R03140. No gene is listed for this step.
Step 2: 2-Phosphoglycolate => Glycolate. 2-Phosphoglycolate + H2O <=> Glycolate + Orthophosphate (R01334, EC 3.1.3.18). Catalysed by phosphoglycolate phosphatase: PGP (102040905).
Step 3: Glycolate + Oxygen <=> Glyoxylate + Hydrogen peroxide (R00475, EC 1.1.3.15). Catalysed by (S)-2-hydroxy-acid oxidase: HAO2 (102037315), HAO1 (102037609).
Step 4: Hydrogen peroxide => Oxygen. 2 Hydrogen peroxide <=> Oxygen + 2 H2O (R00009, EC 1.11.1.6). Catalysed by catalase: CAT (102031847).
Step 5: From the product of step 3: Glyoxylate + L-Glutamate => 2-Oxoglutarate + Glycine. Glycine + 2-Oxoglutarate <=> Glyoxylate + L-Glutamate (R00372, EC 2.6.1.44). Catalysed by alanine-glyoxylate transaminase / (R)-3-amino-2-methylpropionate-pyruvate transaminase: AGXT2 (102033340); alanine-glyoxylate transaminase / serine-glyoxylate transaminase / serine-pyruvate transaminase: AGXT (102037730).
  Alternative to step 5: Glyoxylate => Glycine. L-Alanine + Glyoxylate <=> Pyruvate + Glycine (R00369, EC 2.6.1.44). Catalysed by alanine-glyoxylate transaminase / (R)-3-amino-2-methylpropionate-pyruvate transaminase: AGXT2; alanine-glyoxylate transaminase / serine-glyoxylate transaminase / serine-pyruvate transaminase: AGXT.
Step 6: Glycine => L-Serine. 5,10-Methylenetetrahydrofolate + Glycine + H2O <=> Tetrahydrofolate + L-Serine (R00945, EC 2.1.2.1). Catalysed by glycine hydroxymethyltransferase: SHMT2 (102031522), SHMT1 (102042361).
Step 7: L-Serine + Glyoxylate <=> Hydroxypyruvate + Glycine (R00588, EC 2.6.1.45). Catalysed by alanine-glyoxylate transaminase / serine-glyoxylate transaminase / serine-pyruvate transaminase: AGXT.
Step 8: Hydroxypyruvate => D-Glycerate. Reaction R01388 or R01392. No gene is listed for this step.
Step 9: D-Glycerate => 3-Phospho-D-glycerate. Reaction R01514. No gene is listed for this step.
Step 10: From the product of step 7: Glycine => Ammonia. Glycine + Tetrahydrofolate + NAD+ <=> 5,10-Methylenetetrahydrofolate + Ammonia + CO2 + NADH + H+ (R01221, EC 1.4.1.27). Catalysed by glycine cleavage system P protein (glycine dehydrogenase): GLDC (102038750); dihydrolipoyl dehydrogenase: DLD (102035689); glycine cleavage system T protein (aminomethyltransferase): AMT (102044019); glycine cleavage system H protein: GCSH (102040741).

Glyoxylate cycle (module M00012, partly present)
Step 1: Acetyl-CoA + Oxaloacetate <=> Citrate. Citrate + CoA <=> Acetyl-CoA + H2O + Oxaloacetate (R00351, EC 2.3.3.1). Catalysed by citrate synthase: CS (102031980).
Step 2: Citrate <=> cis-Aconitate. Citrate <=> cis-Aconitate + H2O (R01325, EC 4.2.1.3). Catalysed by aconitate hydratase: ACO2 (102038496), ACO1 (102040329).
Step 3: cis-Aconitate <=> Isocitrate. Isocitrate <=> cis-Aconitate + H2O (R01900, EC 4.2.1.3). Catalysed by aconitate hydratase: ACO2, ACO1.
Step 4: Isocitrate => Glyoxylate. Reaction R00479. No gene is listed for this step.
Step 5: Acetyl-CoA + Glyoxylate => (S)-Malate. Reaction R00472 or R00473 then R10612. No gene is listed for this step.
Step 6: (S)-Malate <=> Oxaloacetate. (S)-Malate + NAD+ <=> Oxaloacetate + NADH + H+ (R00342, EC 1.1.1.37). Catalysed by malate dehydrogenase: MDH1 (102043811); malate dehydrogenase: MDH2 (102031464).

Propanoyl-CoA metabolism, propanoyl-CoA => succinyl-CoA (module M00741, partly present)
Step 1: Propanoyl-CoA => (S)-Methylmalonyl-CoA. ATP + Propanoyl-CoA + HCO3- <=> ADP + Orthophosphate + (S)-Methylmalonyl-CoA (R01859, EC 6.4.1.3). Catalysed by propionyl-CoA carboxylase alpha subunit: PCCA (102037439); propionyl-CoA carboxylase beta subunit: PCCB (102032119).
Step 2: (S)-Methylmalonyl-CoA => (R)-Methylmalonyl-CoA. Reaction R02765. No gene is listed for this step.
Step 3: (R)-Methylmalonyl-CoA <=> Succinyl-CoA (R00833, EC 5.4.99.2). Catalysed by methylmalonyl-CoA mutase: MMUT (102043480).

Further reactions
  Acetyl-CoA => Acetoacetyl-CoA. 2 Acetyl-CoA <=> CoA + Acetoacetyl-CoA (R00238, EC 2.3.1.9). Catalysed by acetyl-CoA C-acetyltransferase: ACAT2 (102035406), ACAT1 (102043881).
  L-Glutamate => L-Glutamine. ATP + L-Glutamate + Ammonia <=> ADP + Orthophosphate + L-Glutamine (R00253, EC 6.3.1.2). Catalysed by glutamine synthetase: GLUL (102040474), 102042972.
  Hydroxypyruvate <=> 2-Hydroxy-3-oxopropanoate (R01394, EC 5.3.1.22). Catalysed by hydroxypyruvate isomerase: HYI (102043132).
  D-Glycerate => 2-Phospho-D-glycerate. D-Glycerate + ATP <=> 2-Phospho-D-glycerate + ADP (R08572, EC 2.7.1.165). Catalysed by glycerate 2-kinase: GLYCTK (102033274).
  Acetate => Acetyl-CoA. ATP + Acetate + CoA <=> AMP + Diphosphate + Acetyl-CoA (R00235, EC 6.2.1.1). Catalysed by acetyl-CoA synthetase: 102033478, ACSS2 (102037848), ACSS1 (102044188), 106631953.
  4-Hydroxy-2-oxoglutarate <=> Pyruvate + Glyoxylate (R00470, EC 4.1.3.16). Catalysed by 4-hydroxy-2-oxoglutarate aldolase: HOGA1 (102042170).
  N-Formylderivatives => Formate. L-Formylkynurenine + H2O <=> Formate + L-Kynurenine (R01959, EC 3.5.1.9). Catalysed by arylformamidase: AFMID (102034312).

Compounds on the reference map, across all species
Oxygen; CO2; Ammonia; Pyruvate; Acetyl-CoA; L-Glutamate; 2-Oxoglutarate; Hydrogen peroxide; Acetate; Oxaloacetate; Glycine; Succinate; Glyoxylate; Formate; L-Glutamine; L-Serine; Succinyl-CoA; Propanoyl-CoA; Glycerone phosphate; Butanoyl-CoA; (S)-Malate; Citrate; Glycolate; Hydroxypyruvate; 3-Phospho-D-glycerate; Oxalate; D-Glycerate; Glycolaldehyde; Isocitrate; Oxalyl-CoA; Acetoacetyl-CoA; cis-Aconitate; meso-Tartaric acid; 2-Phospho-D-glycerate; (S)-Methylmalonyl-CoA; Formyl-CoA; Crotonoyl-CoA; Pentanoyl-CoA; (R,R)-Tartaric acid; Dihydroxyfumarate; 2-Phosphoglycolate; 4-Hydroxy-2-oxoglutarate; 2-Hydroxy-3-oxopropanoate; D-Ribulose 1,5-bisphosphate; (R)-Methylmalonyl-CoA; Ethylene glycol; Mesaconate; 3-Ethylmalate; 3-Oxalomalate; 3-Propylmalate; Formyl phosphate; 2-Hydroxy-3-oxoadipate; 2-Hydroxy-3-oxosuccinate; trans-2,3-Epoxysuccinate; (R)-3-Hydroxybutanoyl-CoA; L-threo-3-Methylaspartate; L-Malyl-CoA; L-erythro-3-Methylmalyl-CoA; 2-Methylfumaryl-CoA; N-Formylderivatives; (2S)-Ethylmalonyl-CoA; (2S)-Methylsuccinyl-CoA; (2R)-Ethylmalonyl-CoA; D-Ribulose 1-phosphate

Modules complete in this genome
  Glycine cleavage system (M00621)

Related pathways
  Glycolysis / Gluconeogenesis; Citrate cycle (TCA cycle); Pentose phosphate pathway; Ascorbate and aldarate metabolism; Fatty acid degradation; Purine metabolism; Alanine, aspartate and glutamate metabolism; Glycine, serine and threonine metabolism; Pyruvate metabolism; Vitamin B6 metabolism; Nitrogen metabolism
